A KEGG organism pathway
Organism: Solanum stenotomum (Eukaryotes > Plants > Eudicots > Nightshade family)
Derived from the reference map by orthology, which does not show that the pathway is active here.

Reactions:
* 1-Methylxanthine => 1-Methyluric acid. 1-Methylxanthine + H2O + Oxygen <=> 1-Methyluric acid + Hydrogen peroxide (R07942, EC 1.17.3.2). Catalysed by xanthine dehydrogenase/oxidase: 125845232.
* 1,3,7-Trimethyluric acid => 3,6,8-Trimethylallantoin. 1,3,7-Trimethyluric acid + Oxygen + 2 H2O <=> 3,6,8-Trimethylallantoin + CO2 + Hydrogen peroxide (R07981, EC 1.7.3.3). Catalysed by urate oxidase: 125851616.
* 1,7-Dimethylxanthine => 1,7-Dimethyluric acid. 1,7-Dimethylxanthine + Oxygen + H2O <=> 1,7-Dimethyluric acid + Hydrogen peroxide (R07977, EC 1.17.3.2). Catalysed by xanthine dehydrogenase/oxidase: 125845232.
* Theobromine => 3,7-Dimethyluric acid. Theobromine + H2O + Oxygen <=> 3,7-Dimethyluric acid + Hydrogen peroxide (R07978, EC 1.17.3.2). Catalysed by xanthine dehydrogenase/oxidase: 125845232.
* 7-Methylxanthine => 7-Methyluric acid. 7-Methylxanthine + Oxygen + H2O <=> 7-Methyluric acid + Hydrogen peroxide (R07979, EC 1.17.3.2). Catalysed by xanthine dehydrogenase/oxidase: 125845232.

Name of this pathway: Caffeine metabolism - Solanum stenotomum
KEGG pathway sstn00232
Class: Metabolism > Biosynthesis of other secondary metabolites
